L-isoleucine biosynthesis in Providencia burhodogranariea DSM 19968

Class: Amino-acid biosynthesis. Proteins placed by automatic annotation (unreviewed entries).

Sub-pathway: 2-oxobutanoate from L-threonine
Step 1 of 1: threonine ammonia-lyase (EC 4.3.1.19). Genes: ilvA (OOA_10866, K8WKR8)
  L-threonine = 2-oxobutanoate + NH4(+) [RHEA:22108]

Sub-pathway: L-isoleucine from 2-oxobutanoate
Step 1 of 4: acetolactate synthase (EC 2.2.1.6). Genes: OOA_19349 (K8VXP7), OOA_19354 (K8W9P9), OOA_10846 (K8WKX2), ilvH (OOA_01462, K8WWF9), OOA_01457 (K8X5K3)
  2 pyruvate + H(+) = (2S)-2-acetolactate + CO2 [RHEA:25249]
Step 2 of 4: ketol-acid reductoisomerase (NADP(+)) (EC 1.1.1.86); ketol-acid reductoisomerase [NAD(P)(+)] (EC 1.1.1.383). Genes: ilvC (OOA_10876, K8WYA8)
  (2R)-2,3-dihydroxy-3-methylbutanoate + NADP(+) = (2S)-2-acetolactate + NADPH + H(+) [RHEA:22068]
  (2R,3R)-2,3-dihydroxy-3-methylpentanoate + NADP(+) = (S)-2-ethyl-2-hydroxy-3-oxobutanoate + NADPH + H(+) [RHEA:13493]
Step 3 of 4: dihydroxy-acid dehydratase (EC 4.2.1.9). Genes: ilvD (OOA_10861, K8WUT2)
  (2R)-2,3-dihydroxy-3-methylbutanoate = 3-methyl-2-oxobutanoate + H2O [RHEA:24809]
  (2R,3R)-2,3-dihydroxy-3-methylpentanoate = (S)-3-methyl-2-oxopentanoate + H2O [RHEA:27694]
Step 4 of 4: branched-chain-amino-acid transaminase (EC 2.6.1.42). Genes: ilvE (OOA_10856, K8WMJ3)
  L-isoleucine + 2-oxoglutarate = (S)-3-methyl-2-oxopentanoate + L-glutamate [RHEA:24801]
  L-valine + 2-oxoglutarate = 3-methyl-2-oxobutanoate + L-glutamate [RHEA:24813]
  L-leucine + 2-oxoglutarate = 4-methyl-2-oxopentanoate + L-glutamate [RHEA:18321]
